Glycine cleavage in Methyloversatilis RAC08

Genome GCF_001713355.1 (Betaproteobacteria); 5 of 5 orthologous groups present.

- GcvP1, Glycine cleavage system protein P (pyridoxal-binding), N-terminal domain (COG0403; EC 1.4.4.2): BSY238_RS10775 (WP_069040614.1, 971 aa)
  N(6)-[(R)-lipoyl]-L-lysyl-[glycine-cleavage complex H protein] + glycine + H(+) = N(6)-[(R)-S(8)-aminomethyldihydrolipoyl]-L-lysyl-[glycine-cleavage complex H protein] + CO2
- GcvP2, Glycine cleavage system protein P (pyridoxal-binding), C-terminal domain (COG1003; EC 1.4.4.2): BSY238_RS10775 (WP_069040614.1, 971 aa)
  N(6)-[(R)-lipoyl]-L-lysyl-[glycine-cleavage complex H protein] + glycine + H(+) = N(6)-[(R)-S(8)-aminomethyldihydrolipoyl]-L-lysyl-[glycine-cleavage complex H protein] + CO2
- GcvT, Glycine cleavage system protein T (aminomethyltransferase) (COG0404; EC 2.1.2.10): BSY238_RS07705 (WP_069040541.1, 960 aa), BSY238_RS10770 (WP_069040613.1, 374 aa), BSY238_RS11470 (WP_069039262.1, 760 aa), BSY238_RS11475 (WP_069039263.1, 372 aa)
  N(6)-[(R)-S(8)-aminomethyldihydrolipoyl]-L-lysyl-[protein] + (6S)-5,6,7,8-tetrahydrofolate = N(6)-[(R)-dihydrolipoyl]-L-lysyl-[protein] + (6R)-5,10-methylene-5,6,7,8-tetrahydrofolate + NH4(+)
- GcvH, Glycine cleavage system protein H (lipoate-binding) (COG0509): BSY238_RS17710 (WP_069040308.1, 125 aa)
- Lpd, Dihydrolipoyl dehydrogenase (COG1249; EC 1.8.1.4): BSY238_RS01475 (WP_069040371.1, 478 aa), BSY238_RS11590 (WP_069039282.1, 464 aa), BSY238_RS12345 (WP_069039399.1, 603 aa), BSY238_RS17820 (WP_069040325.1, 716 aa)
  N(6)-[(R)-dihydrolipoyl]-L-lysyl-[protein] + NAD(+) = N(6)-[(R)-lipoyl]-L-lysyl-[protein] + NADH + H(+)
